# GABAergic synapse - Cervus canadensis (wapiti)
KEGG pathway ccad04727
Organism: Cervus canadensis (wapiti) (Eukaryotes > Animals > Mammals > Artiodactyla)
Genes are placed on KEGG's reference pathway by orthology. The organism may not use every step.
Class: Organismal Systems > Nervous system

## Interactions and regulation (reference wiring, genes placed by orthology)
* TRAK2 binds GABRA5 group (GABRA5, GABRA2, GABRA4, GABRA3, GABRA1, GABRA6, GABRB3, GABRB1, GABRB2, GABRD, GABRE, GABRG1, GABRG2, GABRP, GABRQ, 122454822 [GABRG]).
* GABRA5 group binds PLCL1.
* GABRA5 group binds HAP1.
* GABARAPL2/GABARAPL1/GABARAP binds GABRA5 group.
* GABRA5 group binds NSF.
* 4-Aminobutanoate activates GABBR1/GABBR2, GABRA5 group and GABRR1/GABRR3/122422744 [GABRR].
* GABBR1/GABBR2 activates GNAI2 group (GNAI2, GNAI3, GNAI1, GNAO1, GNB1, GNB2, GNB3, GNB4, GNB5, GNG2, GNG3, GNG4, GNG5, GNG7, GNG8, GNG10, GNG11, GNG13, GNGT2, 122452408 [GNG5], 122453895 [GNG5]).
* GNAI2 group inhibits ADCY1 group (ADCY1, ADCY2, ADCY3, ADCY4, ADCY5, ADCY6, ADCY7, ADCY8, ADCY9) and CACNA1A/CACNA1B.
* ADCY1 group activates 3',5'-Cyclic AMP.
* 3',5'-Cyclic AMP activates PRKACB/PRKACA.
* GABRA5 group binds GPHN.
* GNAI2 group activates KCNJ6.
* GNAI2 group inhibits CACNA1A group (CACNA1A, CACNA1B, CACNA1C, CACNA1D, CACNA1F, CACNA1S).

## Genes
* GLS (122426278): glutaminase kidney isoform, mitochondrial isoform X1 [K01425; EC 3.5.1.2]
* GLS2 (122427523): glutaminase liver isoform, mitochondrial isoform X1 [K01425; EC 3.5.1.2]
* 122425378: glutamate decarboxylase 1-like [K01580; EC 4.1.1.15]
* GAD2 (122448773): glutamate decarboxylase 2 [K01580; EC 4.1.1.15]
* GAD1 (122453781): glutamate decarboxylase 1 isoform X1 [K01580; EC 4.1.1.15]
* 122434077: glutamine synthetase-like [K01915; EC 6.3.1.2]
* GLUL (122452055): glutamine synthetase [K01915; EC 6.3.1.2]
* PRKCA (122424748): protein kinase C alpha type isoform X1 [K02677; EC 2.7.11.13]
* CACNA1A (122440510): voltage-dependent P/Q-type calcium channel subunit alpha-1A isoform X1 [K04344]
* PRKACB (122436774): cAMP-dependent protein kinase catalytic subunit beta isoform X1 [K04345; EC 2.7.11.11]
* PRKACA (122440547): cAMP-dependent protein kinase catalytic subunit alpha [K04345; EC 2.7.11.11]
* GNAO1 (122420097): guanine nucleotide-binding protein G(o) subunit alpha isoform X1 [K04534]
* GNB1 (122451650): guanine nucleotide-binding protein G(I)/G(S)/G(T) subunit beta-1 [K04536]
* GNB2 (122432849): guanine nucleotide-binding protein G(I)/G(S)/G(T) subunit beta-2 [K04537]
* GNB4 (122444905): guanine nucleotide-binding protein subunit beta-4 [K04538]
* GNB5 (122443592): guanine nucleotide-binding protein subunit beta-5 [K04539]
* GNG3 (122430600): guanine nucleotide-binding protein G(I)/G(S)/G(O) subunit gamma-3 [K04540]
* GNG4 (122446614): guanine nucleotide-binding protein G(I)/G(S)/G(O) subunit gamma-4 [K04541]
* GNG5 (122436768): guanine nucleotide-binding protein G(I)/G(S)/G(O) subunit gamma-5 [K04542]
* 122452408: guanine nucleotide-binding protein G(I)/G(S)/G(O) subunit gamma-5-like [K04542]
* 122453895: guanine nucleotide-binding protein G(I)/G(S)/G(O) subunit gamma-5-like [K04542]
* GNG7 (122440215): guanine nucleotide-binding protein G(I)/G(S)/G(O) subunit gamma-7 [K04543]
* GNG8 (122421672): guanine nucleotide-binding protein G(I)/G(S)/G(O) subunit gamma-8 isoform X1 [K04544]
* GNG10 (122431738): guanine nucleotide-binding protein G(I)/G(S)/G(O) subunit gamma-10 isoform X1 [K04545]
* GNG11 (122438100): guanine nucleotide-binding protein G(I)/G(S)/G(O) subunit gamma-11 [K04546]
* GNG13 (122432790): guanine nucleotide-binding protein G(I)/G(S)/G(O) subunit gamma-13 isoform X1 [K04547]
* GNGT2 (122443021): guanine nucleotide-binding protein G(I)/G(S)/G(O) subunit gamma-T2 [K04549]
* GABBR1 (122429566): gamma-aminobutyric acid type B receptor [K04615]
* GABBR2 (122452804): gamma-aminobutyric acid type B receptor [K04615]
* GNAI2 (122424468): guanine nucleotide-binding protein G(I) subunit alpha-2 [K04630]
* GNAI3 (122436579): guanine nucleotide-binding protein G(I) subunit alpha-3 [K04630]
* GNAI1 (122438257): guanine nucleotide-binding protein G(I) subunit alpha-1 [K04630]
* HAP1 (122443639): huntingtin-associated protein 1 [K04647]
* CACNA1B (122442448): voltage-dependent N-type calcium channel subunit alpha-1B isoform X1 [K04849]
* CACNA1C (122424089): voltage-dependent L-type calcium channel subunit alpha-1C isoform X1 [K04850]
* CACNA1D (122424654): voltage-dependent L-type calcium channel subunit alpha-1D isoform X1 [K04851]
* CACNA1F (122434769): voltage-dependent L-type calcium channel subunit alpha-1F isoform X1 [K04853]
* CACNA1S (122452261): voltage-dependent L-type calcium channel subunit alpha-1S [K04857]
* KCNJ6 (122445484): G protein-activated inward rectifier potassium channel 2 [K05000]
* SLC6A1 (122424865): solute carrier family 6 (neurotransmitter transporter, GABA) member 1 [K05034]
* SLC6A11 (122424966): solute carrier family 6 (neurotransmitter transporter, GABA) member 11 [K05044]
* SLC6A12 (122423809): solute carrier family 6 (neurotransmitter transporter, betaine/GABA) member 12 [K05045]
* SLC6A13 (122423808): solute carrier family 6 (neurotransmitter transporter, GABA) member 13 [K05046]
* GABRA5 (122419745): gamma-aminobutyric acid receptor subunit alpha [K05175]
* GABRA2 (122422155): gamma-aminobutyric acid receptor subunit alpha [K05175]
* GABRA4 (122422377): gamma-aminobutyric acid receptor subunit alpha [K05175]
* GABRA3 (122435833): gamma-aminobutyric acid receptor subunit alpha [K05175]
* GABRA1 (122439600): gamma-aminobutyric acid receptor subunit alpha [K05175]
* GABRA6 (122439601): gamma-aminobutyric acid receptor subunit alpha [K05175]
* GABRB3 (122419696): gamma-aminobutyric acid receptor subunit beta [K05181]
* GABRB1 (122422327): gamma-aminobutyric acid receptor subunit beta [K05181]
* GABRB2 (122439603): gamma-aminobutyric acid receptor subunit beta [K05181]
* GABRD (122452066): gamma-aminobutyric acid receptor subunit delta [K05184]
* GABRE (122435097): gamma-aminobutyric acid receptor subunit epsilon [K05185]
* GABRG1 (122422361): gamma-aminobutyric acid receptor subunit gamma [K05186]
* GABRG2 (122439597): gamma-aminobutyric acid receptor subunit gamma [K05186]
* 122454822: gamma-aminobutyric acid receptor subunit gamma [K05186]
* GABRP (122454325): gamma-aminobutyric acid receptor subunit pi [K05189]
* GABRR1 (122422550): gamma-aminobutyric acid receptor subunit rho [K05190]
* 122422744: gamma-aminobutyric acid receptor subunit rho [K05190]
* GABRR3 (122428889): gamma-aminobutyric acid receptor subunit rho [K05190]
* GABRQ (122435494): gamma-aminobutyric acid receptor subunit theta [K05192]
* SRC (122448145): proto-oncogene tyrosine-protein kinase Src [K05704; EC 2.7.10.2]
* NSF (122440117): vesicle-fusing ATPase isoform X1 [K06027; EC 3.6.4.6]
* GNB3 (122423970): guanine nucleotide-binding protein G(I)/G(S)/G(T) subunit beta-3 isoform X1 [K07825]
* GNG2 (122443483): guanine nucleotide-binding protein G(I)/G(S)/G(O) subunit gamma-2 [K07826]
* ADCY1 (122438514): adenylate cyclase type 1 [K08041; EC 4.6.1.1]
* ADCY2 (122454210): adenylate cyclase type 2 isoform X1 [K08042; EC 4.6.1.1]
* ADCY3 (122441999): adenylate cyclase type 3 [K08043; EC 4.6.1.1]
* ADCY4 (122443147): adenylate cyclase type 4 [K08044; EC 4.6.1.1]
* ADCY5 (122444643): adenylate cyclase type 5 [K08045; EC 4.6.1.1]
* ADCY6 (122427399): adenylate cyclase type 6 isoform X1 [K08046; EC 4.6.1.1]
* ADCY7 (122421548): adenylate cyclase type 7 [K08047; EC 4.6.1.1]
* ADCY8 (122451315): adenylate cyclase type 8 isoform X1 [K08048; EC 4.6.1.1]
* ADCY9 (122432769): adenylate cyclase type 9 isoform X1 [K08049; EC 4.6.1.1]
* GABARAPL2 (122420824): gamma-aminobutyric acid receptor-associated protein-like 2 [K08341]
* GABARAPL1 (122423486): gamma-aminobutyric acid receptor-associated protein-like 1 [K08341]
* GABARAP (122446168): gamma-aminobutyric acid receptor-associated protein [K08341]
* ABAT (122433458): 4-aminobutyrate aminotransferase, mitochondrial [K13524; EC 2.6.1.19, 2.6.1.22]
* SLC38A3 (122424792): sodium-coupled neutral amino acid transporter 3 isoform X1 [K13576]
* SLC38A2 (122427146): sodium-coupled neutral amino acid transporter 2 isoform X1 [K14207]
* SLC38A1 (122427094): sodium-coupled neutral amino acid transporter 1 [K14990]
* SLC38A5 (122435356): solute carrier family 38 (sodium-coupled neutral amino acid transporter), member 5 [K14992]
* SLC32A1 (122448286): solute carrier family 32 (vesicular inhibitory amino acid transporter) [K15015]
* TRAK2 (122426159): trafficking kinesin-binding protein 2 [K15374]
* PLCL1 (122426243): inactive phospholipase C-like protein 1 [K15375]
* GPHN (122443768): gephyrin isoform X1 [K15376; EC 2.10.1.1, 2.7.7.75]
* PRKCB (122433081): protein kinase C beta type isoform X1 [K19662; EC 2.7.11.13]
* PRKCG (122420171): protein kinase C gamma type [K19663; EC 2.7.11.13]
* SLC12A5 (122448172): solute carrier family 12 (potassium/chloride transporter), member 5 [K23967]
